[NiFe] hydrogenase maturation in Couchioplanes caeruleus subsp. caeruleus

Class: Protein modification. Proteins placed by automatic annotation (unreviewed entries).

Member. Genes: BG844_28595 (A0A1K0G1G2)
  C-terminal L-cysteinyl-[HypE protein] + carbamoyl phosphate + ATP + H2O = C-terminal S-carboxamide-L-cysteinyl-[HypE protein] + AMP + phosphate + diphosphate + H(+) [RHEA:55636]
